Glycerol degradation via glycerol kinase pathway in Bradyrhizobium ivorense

Class: Polyol metabolism. Proteins placed by automatic annotation (unreviewed entries).

Sub-pathway: sn-glycerol 3-phosphate from glycerol
Step 1 of 1: glycerol kinase (EC 2.7.1.30). Genes: glpK (CI1B_15510, A0A508SUW9)
  glycerol + ATP = sn-glycerol 3-phosphate + ADP + H(+) [RHEA:21644]
